Organism: Physcomitrium patens
Source: MapMan bin assignment (PLAZA 5.0)

Bifunctional kinase and ribonuclease (2):
- LOC112291236 (uncharacterized LOC112291236)
- LOC112294518 (serine/threonine-protein kinase/endoribonuclease IRE1b)

Transcription factor (1):
- LOC112288401 (uncharacterized LOC112288401)

Regulatory mediator (5):
LOC112288002, LOC112290958, LOC112294152, Pp3c1_32930, Pp3c2_18440

MapMan bin: Multi-process regulation > UPR (Unfolded Protein Response) signalling > IRE1-bZIP60 pathway
Identifier: 27.11.1
Parent bin: Multi-process regulation > UPR (Unfolded Protein Response) signalling
Child terms with annotated genes: Multi-process regulation > UPR (Unfolded Protein Response) signalling > IRE1-bZIP60 pathway > bifunctional protein kinase and ribonuclease (IRE1) (2); Multi-process regulation > UPR (Unfolded Protein Response) signalling > IRE1-bZIP60 pathway > transcription factor (bZIP60) (1); Multi-process regulation > UPR (Unfolded Protein Response) signalling > IRE1-bZIP60 pathway > regulatory mediator (SVB) (5)
